Citrate cycle (TCA cycle) - Culex quinquefasciatus (southern house mosquito)
KEGG pathway cqu00020
Organism: Culex quinquefasciatus (southern house mosquito) (Eukaryotes > Animals > Insects > Diptera)
Genes are placed on KEGG's reference pathway by orthology. The organism may not use every step.
Class: Metabolism > Carbohydrate metabolism

The citrate cycle (TCA cycle, Krebs cycle) is an important aerobic pathway for the final steps of the oxidation of carbohydrates and fatty acids. The cycle starts with acetyl-CoA, the activated form of acetate, derived from glycolysis and pyruvate oxidation for carbohydrates and from beta oxidation of fatty acids. The two-carbon acetyl group in acetyl-CoA is transferred to the four-carbon compound of oxaloacetate to form the six-carbon compound of citrate. In a series of reactions two carbons in citrate are oxidized to CO2 and the reaction pathway supplies NADH for use in the oxidative phosphorylation and other metabolic processes. The pathway also supplies important precursor metabolites including 2-oxoglutarate. At the end of the cycle the remaining four-carbon part is transformed back to oxaloacetate. According to the genome sequence data, many organisms seem to lack genes for the full cycle, but contain genes for specific segments.

## Citrate cycle (TCA cycle, Krebs cycle) (module M00009, complete in this genome)
1. Acetyl-CoA + Oxaloacetate <=> Citrate. Citrate + CoA <=> Acetyl-CoA + H2O + Oxaloacetate (R00351, EC 2.3.3.1). Catalysed by citrate synthase: CpipJ_CPIJ010291, CpipJ_CPIJ019861.
2. Citrate <=> Isocitrate. Citrate <=> cis-Aconitate + H2O (R01325, EC 4.2.1.3). Catalysed by aconitate hydratase: CpipJ_CPIJ002118. Then: Isocitrate <=> cis-Aconitate + H2O (R01900, EC 4.2.1.3). Catalysed by aconitate hydratase: CpipJ_CPIJ002118. Alternatively: Citrate <=> Isocitrate (R01324, EC 4.2.1.3). Catalysed by aconitate hydratase: CpipJ_CPIJ002118.
3. Isocitrate => 2-Oxoglutarate. Isocitrate + NADP+ <=> Oxalosuccinate + NADPH + H+ (R01899, EC 1.1.1.42). Catalysed by isocitrate dehydrogenase: CpipJ_CPIJ000337, CpipJ_CPIJ003304. Then: Oxalosuccinate <=> 2-Oxoglutarate + CO2 (R00268, EC 1.1.1.42). Catalysed by isocitrate dehydrogenase: CpipJ_CPIJ000337, CpipJ_CPIJ003304. Alternatively: Isocitrate + NADP+ <=> 2-Oxoglutarate + CO2 + NADPH + H+ (R00267, EC 1.1.1.42). Catalysed by isocitrate dehydrogenase: CpipJ_CPIJ000337, CpipJ_CPIJ003304. Alternatively: Isocitrate + NAD+ <=> 2-Oxoglutarate + CO2 + NADH + H+ (R00709, EC 1.1.1.41). Catalysed by isocitrate dehydrogenase (NAD+): CpipJ_CPIJ002859, CpipJ_CPIJ009491.
4. 2-Oxoglutarate + Enzyme N6-(lipoyl)lysine => [Dihydrolipoyllysine-residue succinyltransferase] S-succinyldihydrolipoyllysine. 2-Oxoglutarate + Thiamin diphosphate <=> 3-Carboxy-1-hydroxypropyl-ThPP + CO2 (R00621, EC 1.2.4.2). Catalysed by 2-oxoglutarate dehydrogenase E1 component: CpipJ_CPIJ007338. Then: 3-Carboxy-1-hydroxypropyl-ThPP + Enzyme N6-(lipoyl)lysine <=> [Dihydrolipoyllysine-residue succinyltransferase] S-succinyldihydrolipoyllysine + Thiamin diphosphate (R03316, EC 1.2.4.2). Catalysed by 2-oxoglutarate dehydrogenase E1 component: CpipJ_CPIJ007338. Alternatively: 2-Oxoglutarate + Enzyme N6-(lipoyl)lysine <=> [Dihydrolipoyllysine-residue succinyltransferase] S-succinyldihydrolipoyllysine + CO2 (R01700, EC 1.2.4.2). Catalysed by 2-oxoglutarate dehydrogenase E1 component: CpipJ_CPIJ007338.
5. [Dihydrolipoyllysine-residue succinyltransferase] S-succinyldihydrolipoyllysine <=> Succinyl-CoA + Enzyme N6-(dihydrolipoyl)lysine. Succinyl-CoA + Enzyme N6-(dihydrolipoyl)lysine <=> CoA + [Dihydrolipoyllysine-residue succinyltransferase] S-succinyldihydrolipoyllysine (R02570, EC 2.3.1.61). Catalysed by 2-oxoglutarate dehydrogenase E2 component (dihydrolipoamide succinyltransferase): CpipJ_CPIJ004049.
6. Enzyme N6-(dihydrolipoyl)lysine <=> Enzyme N6-(lipoyl)lysine. Enzyme N6-(dihydrolipoyl)lysine + NAD+ <=> Enzyme N6-(lipoyl)lysine + NADH + H+ (R07618, EC 1.8.1.4). Catalysed by dihydrolipoyl dehydrogenase: CpipJ_CPIJ013983, CpipJ_CPIJ019726.
7. Succinyl-CoA <=> Succinate. GTP + Succinate + CoA <=> GDP + Orthophosphate + Succinyl-CoA (R00432, EC 6.2.1.4). Catalysed by succinyl-CoA synthetase alpha subunit: CpipJ_CPIJ018673; succinyl-CoA synthetase beta subunit: CpipJ_CPIJ005779, CpipJ_CPIJ006157. Alternatively: ITP + Succinate + CoA <=> IDP + Orthophosphate + Succinyl-CoA (R00727, EC 6.2.1.4). Catalysed by succinyl-CoA synthetase alpha subunit: CpipJ_CPIJ018673; succinyl-CoA synthetase beta subunit: CpipJ_CPIJ005779, CpipJ_CPIJ006157.
8. Succinate <=> Fumarate. Quinone + Succinate <=> Hydroquinone + Fumarate (R02164, EC 1.3.5.1). Catalysed by succinate dehydrogenase (ubiquinone) flavoprotein subunit: CpipJ_CPIJ006167; succinate dehydrogenase (ubiquinone) iron-sulfur subunit: CpipJ_CPIJ017679; succinate dehydrogenase (ubiquinone) cytochrome b560 subunit: CpipJ_CPIJ011179; succinate dehydrogenase (ubiquinone) membrane anchor subunit: CpipJ_CPIJ003756, CpipJ_CPIJ004125.
9. Fumarate <=> (S)-Malate. (S)-Malate <=> Fumarate + H2O (R01082, EC 4.2.1.2). Catalysed by fumarate hydratase, class II: CpipJ_CPIJ008384.
10. (S)-Malate <=> Oxaloacetate. (S)-Malate + NAD+ <=> Oxaloacetate + NADH + H+ (R00342, EC 1.1.1.37). Catalysed by malate dehydrogenase: CpipJ_CPIJ002460; malate dehydrogenase: CpipJ_CPIJ003657, CpipJ_CPIJ008366, CpipJ_CPIJ013869.

## Pyruvate oxidation, pyruvate => acetyl-CoA (module M00307, complete in this genome)
1. Pyruvate + Thiamin diphosphate => 2-(alpha-Hydroxyethyl)thiamine diphosphate. Pyruvate + Thiamin diphosphate <=> 2-(alpha-Hydroxyethyl)thiamine diphosphate + CO2 (R00014, EC 1.2.4.1). Catalysed by pyruvate dehydrogenase E1 component subunit alpha: CpipJ_CPIJ001456, CpipJ_CPIJ004390, CpipJ_CPIJ014889; pyruvate dehydrogenase E1 component subunit beta: CpipJ_CPIJ016430.
2. 2-(alpha-Hydroxyethyl)thiamine diphosphate + Enzyme N6-(lipoyl)lysine <=> [Dihydrolipoyllysine-residue acetyltransferase] S-acetyldihydrolipoyllysine + Thiamin diphosphate (R03270, EC 1.2.4.1). Catalysed by pyruvate dehydrogenase E1 component subunit alpha: CpipJ_CPIJ001456, CpipJ_CPIJ004390, CpipJ_CPIJ014889; pyruvate dehydrogenase E1 component subunit beta: CpipJ_CPIJ016430.
3. [Dihydrolipoyllysine-residue acetyltransferase] S-acetyldihydrolipoyllysine <=> Acetyl-CoA + Enzyme N6-(dihydrolipoyl)lysine. Acetyl-CoA + Enzyme N6-(dihydrolipoyl)lysine <=> CoA + [Dihydrolipoyllysine-residue acetyltransferase] S-acetyldihydrolipoyllysine (R02569, EC 2.3.1.12). Catalysed by pyruvate dehydrogenase E2 component (dihydrolipoyllysine-residue acetyltransferase): CpipJ_CPIJ014073, CpipJ_CPIJ016647.
  Alternative to steps 1-3: Pyruvate => Acetyl-CoA. Pyruvate + CoA + NAD+ <=> Acetyl-CoA + CO2 + NADH + H+ (R00209, EC 1.2.1.104). Catalysed by pyruvate dehydrogenase E1 component subunit alpha: CpipJ_CPIJ001456, CpipJ_CPIJ004390, CpipJ_CPIJ014889; pyruvate dehydrogenase E1 component subunit beta: CpipJ_CPIJ016430; dihydrolipoyl dehydrogenase: CpipJ_CPIJ013983, CpipJ_CPIJ019726; pyruvate dehydrogenase E2 component (dihydrolipoyllysine-residue acetyltransferase): CpipJ_CPIJ014073, CpipJ_CPIJ016647.
4. Enzyme N6-(dihydrolipoyl)lysine <=> Enzyme N6-(lipoyl)lysine. Reaction R07618 (CpipJ_CPIJ013983, CpipJ_CPIJ019726), as in step 6 of module M00009.

## Further reactions
  Acetyl-CoA + Oxaloacetate <=> Citrate. ATP + Citrate + CoA <=> ADP + Orthophosphate + Acetyl-CoA + Oxaloacetate (R00352, EC 2.3.3.8). Catalysed by ATP citrate (pro-S)-lyase: CpipJ_CPIJ000859.
  Oxaloacetate => Phosphoenolpyruvate. GTP + Oxaloacetate <=> GDP + Phosphoenolpyruvate + CO2 (R00431, EC 4.1.1.32). Catalysed by phosphoenolpyruvate carboxykinase (GTP): CpipJ_CPIJ010515, CpipJ_CPIJ010516, CpipJ_CPIJ010518.
  Oxaloacetate => Phosphoenolpyruvate. ITP + Oxaloacetate <=> IDP + Phosphoenolpyruvate + CO2 (R00726, EC 4.1.1.32). Catalysed by phosphoenolpyruvate carboxykinase (GTP): CpipJ_CPIJ010515, CpipJ_CPIJ010516, CpipJ_CPIJ010518.
  Pyruvate => Oxaloacetate. ATP + Pyruvate + HCO3- <=> ADP + Orthophosphate + Oxaloacetate (R00344, EC 6.4.1.1). Catalysed by pyruvate carboxylase: CpipJ_CPIJ002514.

## Compounds on the reference map, across all species
Pyruvate; Acetyl-CoA; 2-Oxoglutarate; Oxaloacetate; Succinate; Thiamin diphosphate; Phosphoenolpyruvate; Succinyl-CoA; Fumarate; (S)-Malate; Citrate; Isocitrate; cis-Aconitate; 2-(alpha-Hydroxyethyl)thiamine diphosphate; Oxalosuccinate; 3-Carboxy-1-hydroxypropyl-ThPP; Enzyme N6-(lipoyl)lysine; Enzyme N6-(dihydrolipoyl)lysine; [Dihydrolipoyllysine-residue succinyltransferase] S-succinyldihydrolipoyllysine; [Dihydrolipoyllysine-residue acetyltransferase] S-acetyldihydrolipoyllysine

## Modules complete in this genome
  Citrate cycle, first carbon oxidation, oxaloacetate => 2-oxoglutarate (M00010)
  Citrate cycle, second carbon oxidation, 2-oxoglutarate => oxaloacetate (M00011)
  Gluconeogenesis, oxaloacetate => fructose-6P (M00003)
  Citrate cycle (TCA cycle, Krebs cycle) (M00009)
  Pyruvate oxidation, pyruvate => acetyl-CoA (M00307)

## Related pathways
  Glycolysis / Gluconeogenesis; Ascorbate and aldarate metabolism; Fatty acid biosynthesis; Fatty acid elongation; Fatty acid degradation; Oxidative phosphorylation; Arginine biosynthesis; Alanine, aspartate and glutamate metabolism; Valine, leucine and isoleucine degradation; Tyrosine metabolism; D-Amino acid metabolism; Glyoxylate and dicarboxylate metabolism
